Transport, Outer Membrane Porin in Pedobacter arcticus A12
Subsystem of EMBL GEMs Pedobacter arcticus A12, a genome-scale metabolic model of Pedobacter arcticus A12. It holds 65 reactions and 4 genes.
The model file names no subsystems; reactions are grouped by the subsystem or pathway that their identifiers have in BiGG, VMH, KEGG or MetaCyc, so a group may be only a fragment of its pathway.

reaction | equation | compartment | EC | gene rule | PMID
ACtex: Acetate transport via diffusion (extracellular to periplasm) | Acetate [extracellular space] <=> Acetate [periplasm] | several | - | WP_017257741.1 or WP_017258474.1 | -
ASNtex: L-asparagine transport via diffusion (extracellular to periplasm) | L-Asparagine [extracellular space] <=> L-Asparagine [periplasm] | several | - | - | -
ASPtex: L-aspartate transport via diffusion (extracellular to periplasm) | L-Aspartate [extracellular space] <=> L-Aspartate [periplasm] | several | - | - | -
BUTtex: Butyrate transport via diffusion (extracellular to periplasm) | Butyrate (n-C4:0) [extracellular space] <=> Butyrate (n-C4:0) [periplasm] | several | - | WP_017257741.1 or WP_017258474.1 | -
CA2tex: Calcium (Ca+2) transport via diffusion (extracellular to periplasm) | Calcium [extracellular space] <=> Calcium [periplasm] | several | 3.6.3.8 | WP_017257741.1 or WP_017258474.1 | -
CD2tex: Cadmium (Cd+2) transport via diffusion (extracellular to periplasm) | Cadmium [extracellular space] <=> Cadmium [periplasm] | several | - | WP_017257741.1 or WP_017258474.1 | -
CLBtex: Cellobiose transport transport via diffusion extracellular to periplasm | Cellobiose [extracellular space] <=> Cellobiose [periplasm] | several | - | WP_017257961.1 | -
CLBtpp: Cellobiose transport via permease | Cellobiose [periplasm] => Cellobiose [cytosol] | several | - | - | -
CLtex: Chloride (Cl-1) transport via diffusion (extracellular to periplasm) | Chloride [extracellular space] <=> Chloride [periplasm] | several | - | WP_017257741.1 or WP_017258474.1 | -
CO2tex: CO2 transport via diffusion (extracellular to periplasm) | CO2 [extracellular space] <=> CO2 [periplasm] | several | - | WP_017257741.1 or WP_017258474.1 | -
COBALT2tex: Cobalt (Co+2) transport via diffusion (extracellular to periplasm) | Co2+ [extracellular space] <=> Co2+ [periplasm] | several | - | WP_017257741.1 or WP_017258474.1 | -
CU2tex: Copper (Cu+2) transport via diffusion (extracellular to periplasm) | Cu2+ [extracellular space] <=> Cu2+ [periplasm] | several | - | WP_017257741.1 or WP_017258474.1 | -
DARBtex: D-arabinose transport via diffusion (extracellular to periplasm) | D Arabinose [extracellular space] <=> D Arabinose [periplasm] | several | - | WP_017257961.1 | -
DGSNtex: Deoxyguanosine transport via diffusion (extracellular to periplasm) | Deoxyguanosine [extracellular space] <=> Deoxyguanosine [periplasm] | several | - | - | -
DINStex: Deoxyinosine transport via diffusion (extracellular to periplasm) | Deoxyinosine [extracellular space] <=> Deoxyinosine [periplasm] | several | - | - | -
DRIBtex: Deoxyribose transport via diffusion extracellular to periplasm | Deoxyribose [extracellular space] <=> Deoxyribose [periplasm] | several | - | - | -
ETOHtex: Ethanol transport via diffusion (extracellular to periplasm) | Ethanol [extracellular space] <=> Ethanol [periplasm] | several | - | WP_017257741.1 or WP_017258474.1 | -
FE2tex: Iron (II) transport via diffusion (extracellular to periplasm) | Fe2+ [extracellular space] <=> Fe2+ [periplasm] | several | - | WP_017257741.1 or WP_017258474.1 | -
FORtex: Formate transport via diffusion (extracellular to periplasm) | Formate [extracellular space] <=> Formate [periplasm] | several | - | WP_017257741.1 or WP_017258474.1 | -
FUCtex: L-fucose transport via diffusion (extracellular to periplasm) | L-Fucose [extracellular space] <=> L-Fucose [periplasm] | several | - | - | -
FUMtex: Fumarate transport via diffusion (extracellular to periplasm) | Fumarate [extracellular space] <=> Fumarate [periplasm] | several | - | - | -
G1Ptex: D-glucose 1-phosphate transport via diffusion | D-Glucose 1-phosphate [extracellular space] <=> D-Glucose 1-phosphate [periplasm] | several | - | - | -
G3PEtex: Glycero-3-phosphoethanolamine transport via diffusion (extracellular to periplasm) | Sn-Glycero-3-phosphoethanolamine [extracellular space] <=> Sn-Glycero-3-phosphoethanolamine [periplasm] | several | - | - | -
GAL1Ptex: D-galactose 1-phosphate transport via diffusion (extracellular to periplasm) | Alpha-D-Galactose 1-phosphate [extracellular space] <=> Alpha-D-Galactose 1-phosphate [periplasm] | several | - | - | -
GALtex: D-galactose transport via diffusion (extracellular to periplasm) | D-Galactose [extracellular space] <=> D-Galactose [periplasm] | several | - | - | -
GALURtex: D-galacturonate transport via diffusion (extracellular to periplasm) | D-Galacturonate [extracellular space] <=> D-Galacturonate [periplasm] | several | - | WP_017257741.1 or WP_017258474.1 | -
GLCNtex: D-gluconate transport via diffusion (extracellular to periplasm) | D-Gluconate [extracellular space] <=> D-Gluconate [periplasm] | several | - | - | -
GLCURtex: D-glucuronat transport via diffusion (extracellular to periplasm) | D-Glucuronate [extracellular space] <=> D-Glucuronate [periplasm] | several | - | WP_017257741.1 or WP_017258474.1 | -
GLNtex: L-glutamine transport via diffusion (extracellular to periplasm) | L-Glutamine [extracellular space] <=> L-Glutamine [periplasm] | several | - | - | -
GLYCtex: Glycerol transport via diffusion (extracellular to periplasm) | Glycerol [extracellular space] <=> Glycerol [periplasm] | several | - | WP_017257741.1 or WP_017258474.1 | -
GSNtex: Guanosine transport via diffusion (extracellular to periplasm) | Guanosine [extracellular space] <=> Guanosine [periplasm] | several | - | - | -
GTHRDtex: Glutathione transport via diffusion (extracellular to periplasm) | Reduced glutathione [extracellular space] <=> Reduced glutathione [periplasm] | several | - | - | -
H2Otex: H2O transport via diffusion (extracellular to periplasm) | H2O [extracellular space] <=> H2O [periplasm] | several | - | WP_017256908.1 or WP_017257741.1 or WP_017258474.1 (can also be spontaneous) | -
H2tex: Hydrogen transport via diffusion (extracellular to periplasm) | H2 [extracellular space] <=> H2 [periplasm] | several | - | WP_017257741.1 or WP_017258474.1 | -
HIStex: L-histidine transport via diffusion (extracellular to periplasm) | L-Histidine [extracellular space] <=> L-Histidine [periplasm] | several | - | - | -
Htex: Proton transport via diffusion (extracellular to periplasm) | H+ [extracellular space] <=> H+ [periplasm] | several | - | WP_017257741.1 or WP_017258474.1 | -
HXAtex: Hexanoate transport via diffusion (extracellular to periplasm) | Hexanoate (n-C6:0) [extracellular space] <=> Hexanoate (n-C6:0) [periplasm] | several | - | - | -
HYXNtex: Hypoxanthine transport via diffusion (extracellular to periplasm) | Hypoxanthine [extracellular space] <=> Hypoxanthine [periplasm] | several | - | WP_017257741.1 or WP_017258474.1 | -
ILEtex: L-isoleucine transport via diffusion (extracellular to periplasm) | L-Isoleucine [extracellular space] <=> L-Isoleucine [periplasm] | several | - | WP_017257741.1 or WP_017258474.1 | -
INDOLEtex: Indole transport via diffusion (extracellular to periplasm) | Indole [extracellular space] <=> Indole [periplasm] | several | - | - | -
Ktex: Potassium transport via diffusion (extracellular to periplasm) | Potassium [extracellular space] <=> Potassium [periplasm] | several | - | WP_017257741.1 or WP_017258474.1 | -
LALADGLUtex: L-alanyl-D-glutamate transport via diffusion (extracellular to periplasm) | L-alanine-D-glutamate [extracellular space] <=> L-alanine-D-glutamate [periplasm] | several | - | - | -
LALALGLUtex: L-alanyl-L-glutamate transport via diffusion (extracellular to periplasm) | L-alanine-L-glutamate [extracellular space] <=> L-alanine-L-glutamate [periplasm] | several | - | - | -
LCTStex: Lactose transport via diffusion (extracellular to periplasm) | Lactose [extracellular space] <=> Lactose [periplasm] | several | - | - | -
LEUtex: L-leucine transport via diffusion (extracellular to periplasm) | L-Leucine [extracellular space] <=> L-Leucine [periplasm] | several | - | WP_017257741.1 or WP_017258474.1 | -
LYStex: L-lysine transport via diffusion (extracellular to periplasm) | L-Lysine [extracellular space] <=> L-Lysine [periplasm] | several | - | WP_017257741.1 or WP_017258474.1 | -
LYXtex: L-Lyxose transport via diffusion (extracellular to periplasm) | L-Lyxose [extracellular space] <=> L-Lyxose [periplasm] | several | - | - | -
MEOHtex: Methanol transport via diffusion (extracellular to periplasm) | Methanol [extracellular space] <=> Methanol [periplasm] | several | - | WP_017257741.1 or WP_017258474.1 | -
MG2tex: Magnesium (Mg+2) transport via diffusion (extracellular to periplasm) | Magnesium [extracellular space] <=> Magnesium [periplasm] | several | - | WP_017257741.1 or WP_017258474.1 | -
MNtex: Manganese (Mn+2) transport via diffusion (extracellular to periplasm) | Mn2+ [extracellular space] <=> Mn2+ [periplasm] | several | - | WP_017257741.1 or WP_017258474.1 | -
NAtex: Sodium transport via diffusion (extracellular to periplasm) | Sodium [extracellular space] <=> Sodium [periplasm] | several | - | WP_017257741.1 or WP_017258474.1 | -
NH4tex: Ammonia transport via diffusion (extracellular to periplasm) | Ammonium [extracellular space] <=> Ammonium [periplasm] | several | - | WP_017257741.1 or WP_017258474.1 (can also be spontaneous) | -
NI2tex: Nickel transport via diffusion (extracellular to periplasm) | Nickel [extracellular space] <=> Nickel [periplasm] | several | - | WP_017257741.1 or WP_017258474.1 | -
NO2tex: Nitrite transport via diffusion (extracellular to periplasm) | Nitrite [extracellular space] <=> Nitrite [periplasm] | several | - | WP_017257741.1 or WP_017258474.1 | -
NO3tex: Nitrate transport via diffusion (extracellular to periplasm) | Nitrate [extracellular space] <=> Nitrate [periplasm] | several | - | WP_017257741.1 or WP_017258474.1 | -
OAAtex: Oxaloacetate transport via diffusion extracellular to periplasm | Oxaloacetate [extracellular space] <=> Oxaloacetate [periplasm] | several | 5.3.2.2 | - | -
OROTtex: Orotate transport via diffusion (extracellular to periplasm) | Orotate [extracellular space] <=> Orotate [periplasm] | several | - | - | -
PItex: Phosphate transport via diffusion (extracellular to periplasm) | Phosphate [extracellular space] <=> Phosphate [periplasm] | several | - | WP_017257741.1 or WP_017258474.1 | -
PPAtex: Propionate transport via diffusion | Propionate (n-C3:0) [extracellular space] <=> Propionate (n-C3:0) [periplasm] | several | - | WP_017257741.1 or WP_017258474.1 | -
PYRtex: Pyruvate transport via diffusion (extracellular to periplasm) | Pyruvate [extracellular space] <=> Pyruvate [periplasm] | several | - | WP_017257741.1 or WP_017258474.1 | -
RMNtex: L-rhamnose transport via diffusion (extracellular to periplasm) | L-Rhamnose [extracellular space] <=> L-Rhamnose [periplasm] | several | - | - | -
SALCHSXtex: Salmochelin SX via diffusion extracellular to periplasm | Salmochelin-SX [extracellular space] <=> Salmochelin-SX [periplasm] | several | - | - | -
SO4tex: Sulfate transport via diffusion (extracellular to periplasm) | Sulfate [extracellular space] <=> Sulfate [periplasm] | several | - | WP_017257741.1 or WP_017258474.1 | -
TARTRDtex: D-tartrate transport via diffusion (extracellular to periplasm) | D-tartrate [extracellular space] <=> D-tartrate [periplasm] | several | - | - | -
Zn2tex: Zinc (Zn+2) transport via diffusion (extracellular to periplasm) | Zinc [extracellular space] <=> Zinc [periplasm] | several | - | WP_017257741.1 or WP_017258474.1 | -